Organism: Kribbella jiaozuonensis. Proteins placed by automatic annotation (unreviewed entries).

Member: enoyl-[acyl-carrier-protein] reductase (NADH) (EC 1.3.1.9). Genes: fabI (FDA38_16285, A0A4U3LYC2)
  a 2,3-saturated acyl-[ACP] + NAD(+) = a (2E)-enoyl-[ACP] + NADH + H(+) [RHEA:10240]

Pathway: mycolic acid biosynthesis (lipid metabolism) in Kribbella jiaozuonensis.
